Organism: Mesorhizobium zhangyense. Proteins placed by automatic annotation (unreviewed entries).

Sub-pathway: N(2)-acetyl-L-ornithine from L-glutamate
Step 1 of 4: amino-acid N-acetyltransferase (EC 2.3.1.1); glutamate N-acetyltransferase (EC 2.3.1.35). Genes: argJ (G6N74_27955, A0A7C9RC15)
  L-glutamate + acetyl-CoA = N-acetyl-L-glutamate + CoA + H(+) [RHEA:24292]
  N(2)-acetyl-L-ornithine + L-glutamate = N-acetyl-L-glutamate + L-ornithine [RHEA:15349]
Step 2 of 4: acetylglutamate kinase (EC 2.7.2.8). Genes: argB (G6N74_19005, A0A7C9V9G3)
  N-acetyl-L-glutamate + ATP = N-acetyl-L-glutamyl 5-phosphate + ADP [RHEA:14629]
Step 3 of 4: N-acetyl-gamma-glutamyl-phosphate reductase (EC 1.2.1.38). Genes: argC (G6N74_03530, A0A7C9VB32)
  N-acetyl-L-glutamate 5-semialdehyde + phosphate + NADP(+) = N-acetyl-L-glutamyl 5-phosphate + NADPH + H(+) [RHEA:21588]
Step 4 of 4: acetylornithine transaminase (EC 2.6.1.11). Genes: argD (G6N74_03870, A0A7C9VA70)
  N(2)-acetyl-L-ornithine + 2-oxoglutarate = N-acetyl-L-glutamate 5-semialdehyde + L-glutamate [RHEA:18049]

Sub-pathway: carbamoyl phosphate from bicarbonate
Step 1 of 1: carbamoyl-phosphate synthase (glutamine-hydrolyzing) (EC 6.3.5.5). Genes: carA (G6N74_08910, A0A7C9R6E5)
  hydrogencarbonate + L-glutamine + 2 ATP + H2O = carbamoyl phosphate + L-glutamate + 2 ADP + phosphate + 2 H(+) [RHEA:18633]
  L-glutamine + H2O = L-glutamate + NH4(+) [RHEA:15889]
Step 1 of 1: carbamoyl-phosphate synthase (glutamine-hydrolyzing) (EC 6.3.5.5); carbamoyl-phosphate synthase (ammonia) (EC 6.3.4.16). Genes: carB (G6N74_08975, A0A7C9R6F1)
  hydrogencarbonate + L-glutamine + 2 ATP + H2O = carbamoyl phosphate + L-glutamate + 2 ADP + phosphate + 2 H(+) [RHEA:18633]
  hydrogencarbonate + NH4(+) + 2 ATP = carbamoyl phosphate + 2 ADP + phosphate + 2 H(+) [RHEA:18029]

Sub-pathway: L-arginine from L-ornithine and carbamoyl phosphate
Step 2 of 3: argininosuccinate synthase (EC 6.3.4.5). Genes: argG (G6N74_12820, A0A7C9VBY5)
  L-citrulline + L-aspartate + ATP = 2-(N(omega)-L-arginino)succinate + AMP + diphosphate + H(+) [RHEA:10932]
Step 3 of 3: argininosuccinate lyase (EC 4.3.2.1). Genes: argH (G6N74_15555, A0A7C9V7R5)
  2-(N(omega)-L-arginino)succinate = fumarate + L-arginine [RHEA:24020]

Pathway: L-arginine biosynthesis (amino-acid biosynthesis) in Mesorhizobium zhangyense.
